Alcoholic liver disease - Macaca thibetana thibetana (Pere David's macaque)
KEGG pathway mthb04936
Organism: Macaca thibetana thibetana (Pere David's macaque) (Eukaryotes > Animals > Mammals > Primates)
Derived from the reference map by orthology, which does not show that the pathway is active here.
Class: Human Diseases > Endocrine and metabolic disease

Alcoholic liver disease (ALD) refers to the damages to the liver and its functions due to alcohol overconsumption. It ranges from simple steatosis to steatohepatitis, cirrhosis, and even hepatocellular carcinoma. Alcohol consumption promotes liver inflammation by increasing the translocation of gut-derived endotoxins to the portal circulation and activating Kupffer cells to produce TNF-alpha through the LPS/Toll like receptor (TLR) 4 pathways. TNF-alpha induces hepatocellular damage. When alcohol intake is chronic and heavy, steatosis is caused via generation of acetaldehyde, reactive oxygen species (ROS) and ER stress. ROS inhibits key hepatic transcriptional regulators such as AMP-activated kinase (AMPK) and peroxisome proliferator-activated receptor alpha (PPAR-alpha), which are responsible for fatty acid oxidation and export via ACC and CPT-1. The blockade of AMPK also leads to overexpression of SREBP-1, resulting in an increase of de novo lipogenesis. Moreover, excessive intracellular ROS production induced by ethanol and its metabolite have a critical role in ethanol-induced apoptosis, which may be the critical process in the exacerbation of ALD. It is inferred that the apoptotic signal derived from ROS that was produced by NOX, is mainly transduced through the JNK and p38 MAPK pathways.

Interactions and regulation (reference wiring, genes placed by orthology)
* C2 activates C3.
* C3 activates C3AR1.
* C3AR1 indirectly activates NFKB1/RELA.
* NFKB1/RELA has lost its interaction with NFKBIA.
* NFKB1/RELA induces expression of TNF, IL1B, IL6, IL12A/IL12B and CXCL8.
* C4A/C4B activates C3.
* C5 activates C5AR1.
* C5AR1 indirectly activates NFKB1/RELA.
* CD14 activates TLR4.
* TLR4 activates the complex of MYD88 + TIRAP.
* Ethanol activates C1QA/C1QB/C1QC.
* Ethanol indirectly activates IL17A.
* IL17A activates the complex of IL17RA + IL17RC.
* The complex of IL17RA + IL17RC indirectly activates NFKBIA.
* The complex of LY96 + TLR4 activates TICAM1.
* TICAM1 activates the complex of TRAF3 + TRAF6.
* MYD88 activates the complex of IRAK1 + IRAK4.
* The complex of IRAK1 + IRAK4 activates TRAF6.
* TRAF6 activates the complex of MAP3K7 + TAB1 + TAB2.
* The complex of MAP3K7 + TAB1 + TAB2 activates CHUK/IKBKB/IKBKG by phosphorylation.
* CHUK/IKBKB/IKBKG phosphorylates NFKBIA.
* TRAF3 activates the complex of TBK1 + IKBKE.
* The complex of TBK1 + IKBKE activates IRF3 by phosphorylation.
* IRF3 induces expression of IFNA8 group (IFNA8, IFNA21, 126937598 [IFNA], 126937600 [IFNA], 126937601 [IFNA], 126937602 [IFNA], 126937603 [IFNA], 126937604 [IFNA], 126937605 [IFNA], 126937606 [IFNA], 126937607 [IFNA], 126937608 [IFNA], 126937609 [IFNA], 126937610 [IFNA], 126937611 [IFNA], 126937613 [IFNA], 126947451 [IFNA]) and IFNB1.
* NFKB1/RELA induces expression of CXCL2 group (CXCL2, CXCL1, 126954911 [CXCL1_2_3], 126955314 [CXCL1_2_3]).
* FASLG activates FAS.
* FAS activates FADD.
* FADD activates CASP8.
* CASP8 activates CASP3.
* TNF activates TNFRSF1A.
* TNFRSF1A activates the complex of FADD + TRADD and the complex of RIPK1 + TRADD.
* TNFRSF1A indirectly activates SREBF1.
* The complex of FADD + TRADD activates CASP8.
* The complex of RIPK1 + TRADD activates the complex of MAP3K7 + TAB3 + TAB2.
* The complex of MAP3K7 + TAB3 + TAB2 activates CHUK/IKBKB/IKBKG by phosphorylation.
* SREBF1 indirectly activates SREBF1.
* SREBF1 induces expression of FASN, ACACA, SCD5/SCD/126950829 [SCD] and LPIN3/LPIN1/LPIN2.
* TRA2A/TRA2B activates LPIN3/LPIN1/LPIN2.
* LPIN3/LPIN1/LPIN2 activates the complex of PPARA + PPARGC1A.
* LPIN3/LPIN1/LPIN2 inhibits SREBF1.
* The complex of PPARA + PPARGC1A induces expression of CPT1A, ACADVL, ACADM, ACOX3/ACOX1 and FABP1.
* ADIPOQ activates ADIPOR2/ADIPOR1.
* ADIPOR2/ADIPOR1 indirectly activates Calcium cation.
* Calcium cation activates CAMKK2.
* CAMKK2 activates PRKAA1 group (PRKAA1, PRKAA2, PRKAB1, PRKAB2, PRKAG1, PRKAG3, PRKAG2) by phosphorylation.
* PRKAA1 group activates PPARGC1A and MLYCD by phosphorylation.
* PRKAA1 group inhibits ACACB and ACACA by phosphorylation.
* PRKAA1 group activates NAD+.
* PRKAA1 group indirectly inhibits SREBF1.
* NAD+ activates SIRT1.
* Ethanol indirectly inhibits ADIPOR2/ADIPOR1 and PRKAA1 group.
* Ethanol activates NOX4.
* NOX4 activates Reactive oxygen species.
* Reactive oxygen species inhibits AKT3/AKT1/AKT2.
* Reactive oxygen species activates MAP3K5, MAP2K3/MAP2K6 and MAP3K14.
* MAP3K5 activates MAP2K4/MAP2K7.
* MAP2K4/MAP2K7 activates MAPK10/MAPK8/MAPK9 by phosphorylation.
* AKT3/AKT1/AKT2 activates CTNNB1 by phosphorylation.
* AKT3/AKT1/AKT2 inhibits GSK3B by phosphorylation.
* GSK3B inhibits CTNNB1 by phosphorylation.
* CTNNB1 activates TCF7 group (TCF7, TCF7L1, TCF7L2, LEF1).
* TCF7 group induces expression of CCND1.
* MAP2K3/MAP2K6 activates MAPK13 group (MAPK13, MAPK14, MAPK11, MAPK12).
* MAP3K14 activates CHUK/IKBKB/IKBKG.
* NFKBIA has lost its interaction with RELA/NFKB1.
* Acetaldehyde indirectly inhibits PRKAA1 group.
* Malonyl-CoA inhibits CPT1A/CPT1B/CPT1C.
* Reactive oxygen species indirectly inhibits PRKAA1 group.

Genes
* C1QA (126955835): complement C1q subcomponent subunit A [K03986]
* C1QB (126955793): complement C1q subcomponent subunit B [K03987]
* C1QC (126955912): complement C1q subcomponent subunit C [K03988]
* C2 (126953216): complement C2 isoform X1 [K01332; EC 3.4.21.43]
* C4A (126953210): complement C4-A [K03989]
* C4B (126953211): complement C4-B [K03989]
* C3 (126942463): complement C3 [K03990]
* C3AR1 (126931376): C3a anaphylatoxin chemotactic receptor [K04009]
* C5 (126937967): complement C5 isoform X1 [K03994]
* C5AR1 (126943482): C5a anaphylatoxin chemotactic receptor 1 [K04010]
* LBP (126964226): lipopolysaccharide-binding protein [K05399]
* CD14 (126957322): monocyte differentiation antigen CD14 [K04391]
* LY96 (126961705): lymphocyte antigen 96 isoform X1 [K05400]
* TLR4 (126936830): toll-like receptor 4 isoform X1 [K10160]
* TIRAP (126934871): toll/interleukin-1 receptor domain-containing adapter protein isoform X1 [K05403]
* MYD88 (126948486): myeloid differentiation primary response protein MyD88 [K04729]
* IRAK4 (126931312): interleukin-1 receptor-associated kinase 4 [K04733; EC 2.7.11.1]
* IRAK1 (126945458): interleukin-1 receptor-associated kinase 1 [K04730; EC 2.7.11.1]
* TRAF6 (126936615): TNF receptor-associated factor 6 [K03175; EC 2.3.2.27]
* TAB1 (126963720): TAK1-binding protein 1 [K04403]
* TAB2 (126952491): TAK1-binding protein 2 [K04404]
* MAP3K7 (126952936): mitogen-activated protein kinase kinase kinase 7 [K04427; EC 2.7.11.25]
* CHUK (126963067): inhibitor of nuclear factor kappa-B kinase subunit alpha [K04467; EC 2.7.11.10]
* IKBKB (126960750): inhibitor of nuclear factor kappa-B kinase subunit beta [K07209; EC 2.7.11.10]
* IKBKG (126945470): inhibitor of nuclear factor kappa-B kinase subunit gamma [K07210]
* NFKBIA (126959170): NF-kappa-B inhibitor alpha [K04734]
* RELA (126935358): transcription factor p65 [K04735]
* NFKB1 (126955390): nuclear factor NF-kappa-B p105 subunit [K02580]
* TNF (126953141): tumor necrosis factor isoform X1 [K03156]
* IL1B (126933366): interleukin-1 beta [K04519]
* IL6 (126950025): interleukin-6 isoform X1 [K05405]
* IL12A (126949358): interleukin-12 subunit alpha isoform X1 [K05406]
* IL12B (126957215): interleukin-12 subunit beta [K05425]
* CXCL8 (126954919): interleukin-8 [K10030]
* TICAM1 (126942532): toll-like receptor adapter molecule 1 [K05842]
* TRAF3 (126959960): TNF receptor-associated factor 3 [K03174]
* IKBKE (126938771): inhibitor of nuclear factor kappa-B kinase subunit epsilon [K07211; EC 2.7.11.10]
* TBK1 (126930857): serine/threonine-protein kinase TBK1 isoform X1 [K05410; EC 2.7.11.10]
* IRF3 (126943112): interferon regulatory factor 3 isoform X1 [K05411]
* 126937598: interferon alpha-14 [K05414]
* 126937600: interferon alpha-4-like [K05414]
* 126937601: interferon alpha-17 [K05414]
* 126937602: interferon alpha-17-like [K05414]
* 126937603: interferon alpha-17-like [K05414]
* 126937604: interferon alpha-17-like [K05414]
* 126937605: LOW QUALITY PROTEIN: interferon alpha-10-like [K05414]
* 126937606: interferon alpha-10-like [K05414]
* 126937607: interferon alpha-1/13-like [K05414]
* 126937608: interferon alpha-1/13 [K05414]
* 126937609: interferon alpha-1/13-like [K05414]
* 126937610: interferon alpha-6 [K05414]
* 126937611: interferon alpha-4 [K05414]
* IFNA8 (126937612): interferon alpha-8 [K05414]
* 126937613: interferon alpha-2 [K05414]
* IFNA21 (126937615): interferon alpha-21 [K05414]
* 126947451: interferon alpha-10-like [K05414]
* IFNB1 (126937702): interferon beta [K05415]
* IL17A (126953695): interleukin-17A [K05489]
* IL17RA (126929603): interleukin-17 receptor A [K05164]
* IL17RC (126947714): interleukin-17 receptor C isoform X1 [K05166]
* CXCL2 (126954905): C-X-C motif chemokine 2 [K05505]
* 126954911: growth-regulated alpha protein-like [K05505]
* CXCL1 (126954917): growth-regulated alpha protein [K05505]
* 126955314: growth-regulated alpha protein-like [K05505]
* FASLG (126941397): tumor necrosis factor ligand superfamily member 6 [K04389]
* FAS (126963192): tumor necrosis factor receptor superfamily member 6 isoform X1 [K04390]
* FADD (126935972): FAS-associated death domain protein [K02373]
* TNFRSF1A (126930443): tumor necrosis factor receptor superfamily member 1A isoform X1 [K03158]
* TRADD (126945020): tumor necrosis factor receptor type 1-associated DEATH domain protein [K03171]
* CASP8 (126932110): caspase-8 isoform X1 [K04398; EC 3.4.22.61]
* CASP3 (126954341): caspase-3 [K02187; EC 3.4.22.56]
* RIPK1 (126952524): receptor-interacting serine/threonine-protein kinase 1 [K02861; EC 2.7.11.1]
* TAB3 (126945273): TGF-beta-activated kinase 1 and MAP3K7-binding protein 3 isoform X1 [K12793]
* SREBF1 (126938791): sterol regulatory element-binding protein 1 isoform X1 [K07197]
* FASN (126939079): fatty acid synthase, animal type [K00665; EC 2.3.1.85]
* ACACA (126939323): acetyl-CoA carboxylase / biotin carboxylase 1 [K11262; EC 6.4.1.2, 6.3.4.14, 2.1.3.15]
* SCD5 (126954563): stearoyl-CoA desaturase (Delta-9 desaturase) [K00507; EC 1.14.19.1]
* SCD (126963075): stearoyl-CoA desaturase (Delta-9 desaturase) [K00507; EC 1.14.19.1]
* 126950829: stearoyl-CoA desaturase (Delta-9 desaturase) [K00507; EC 1.14.19.1]
* LPIN3 (126963906): phosphatidate phosphatase LPIN3 isoform X1 [K15728; EC 3.1.3.4]
* LPIN1 (126933775): phosphatidate phosphatase LPIN1 isoform X1 [K15728; EC 3.1.3.4]
* LPIN2 (126941161): phosphatidate phosphatase LPIN2 isoform X1 [K15728; EC 3.1.3.4]
* SIRT1 (126962950): NAD-dependent protein deacetylase sirtuin-1 isoform X1 [K11411; EC 2.3.1.286]
* TRA2A (126950021): transformer-2 protein homolog alpha isoform X1 [K12897]
* TRA2B (126948455): transformer-2 protein homolog beta isoform X1 [K12897]
* ADIPOQ (126946388): adiponectin isoform X1 [K07296]
* ADIPOR2 (126930243): adiponectin receptor [K07297]
* ADIPOR1 (126939158): adiponectin receptor [K07297]
* CAMKK2 (126930629): calcium/calmodulin-dependent protein kinase kinase 2 [K07359; EC 2.7.11.17]
* PRKAA1 (126956450): 5'-AMP-activated protein kinase catalytic subunit alpha-1 isoform X1 [K07198; EC 2.7.11.31]
* PRKAA2 (126932625): 5'-AMP-activated protein kinase catalytic subunit alpha-2 isoform X1 [K07198; EC 2.7.11.31]
* PRKAB1 (126930676): 5'-AMP-activated protein kinase, regulatory beta subunit [K07199]
* PRKAB2 (126932421): 5'-AMP-activated protein kinase, regulatory beta subunit [K07199]
* PRKAG1 (126930179): 5'-AMP-activated protein kinase, regulatory gamma subunit [K07200]
* PRKAG3 (126932994): 5'-AMP-activated protein kinase, regulatory gamma subunit [K07200]
* PRKAG2 (126951597): 5'-AMP-activated protein kinase, regulatory gamma subunit [K07200]
* FOXO1 (126940335): forkhead box protein O1 [K07201]
* FOXO3 (126953626): forkhead box protein O3 [K09408]
* PPARGC1A (126954797): peroxisome proliferator-activated receptor gamma coactivator 1-alpha isoform X1 [K07202]
* PPARA (126963592): peroxisome proliferator-activated receptor alpha [K07294]
* CPT1A (126935951): carnitine O-palmitoyltransferase 1, liver isoform [K08765; EC 2.3.1.21]
* ACADVL (126939682): very long chain acyl-CoA dehydrogenase [K09479; EC 1.3.8.9]
* ACADM (126963123): acyl-CoA dehydrogenase [K00249; EC 1.3.8.7]
* ACOX3 (126955490): acyl-CoA oxidase [K00232; EC 1.3.3.6]
* ACOX1 (126939186): acyl-CoA oxidase [K00232; EC 1.3.3.6]
* FABP1 (126933936): fatty acid-binding protein, liver [K08750]
* 126954774: alcohol dehydrogenase 1/7 [K13951; EC 1.1.1.1]
* 126954775: alcohol dehydrogenase 1/7 [K13951; EC 1.1.1.1]
* 126954776: alcohol dehydrogenase 1/7 [K13951; EC 1.1.1.1]
* ADH7 (126954779): alcohol dehydrogenase 1/7 [K13951; EC 1.1.1.1]
* ADH4 (126954772): alcohol dehydrogenase 4 [K13980; EC 1.1.1.1]
* ADH5 (126954777): S-(hydroxymethyl)glutathione dehydrogenase / alcohol dehydrogenase [K00121; EC 1.1.1.284, 1.1.1.1]
* 126941398: S-(hydroxymethyl)glutathione dehydrogenase / alcohol dehydrogenase [K00121; EC 1.1.1.284, 1.1.1.1]
* ADH6 (126954778): alcohol dehydrogenase 6 [K13952; EC 1.1.1.1]
* ALDH2 (126931468): aldehyde dehydrogenase (NAD+) [K00128; EC 1.2.1.3]
* ALDH1B1 (126938049): aldehyde dehydrogenase (NAD+) [K00128; EC 1.2.1.3]
* ALDH3A2 (126939037): aldehyde dehydrogenase (NAD+) [K00128; EC 1.2.1.3]
* ALDH7A1 (126957101): aldehyde dehydrogenase family 7 member A1 [K14085; EC 1.2.1.31, 1.2.1.8, 1.2.1.3]
* 126935059: aldehyde dehydrogenase family 7 member A1 [K14085; EC 1.2.1.31, 1.2.1.8, 1.2.1.3]
* ALDH9A1 (126941794): aldehyde dehydrogenase family 9 member A1 [K00149; EC 1.2.1.47, 1.2.1.3]
* 126963293: cytochrome P450 family 2 subfamily E1 [K07415; EC 1.14.14.-]
* 126963295: cytochrome P450 family 2 subfamily E1 [K07415; EC 1.14.14.-]
* ACACB (126931421): acetyl-CoA carboxylase / biotin carboxylase 2 [K01946; EC 6.4.1.2, 6.3.4.14, 2.1.3.15]
* MLYCD (126945102): malonyl-CoA decarboxylase [K01578; EC 4.1.1.9]
* CPT1B (126929429): carnitine O-palmitoyltransferase 1, muscle isoform isoform X1 [K19523; EC 2.3.1.21]
* CPT1C (126943095): carnitine O-palmitoyltransferase 1, brain isoform isoform X1 [K19524; EC 2.3.1.21]
* NOX4 (126934745): NADPH oxidase 4 [K21423; EC 1.6.3.-]
* AKT3 (126943096): RAC serine/threonine-protein kinase [K04456; EC 2.7.11.1]
* AKT1 (126959416): RAC serine/threonine-protein kinase [K04456; EC 2.7.11.1]
* AKT2 (126942032): RAC serine/threonine-protein kinase [K04456; EC 2.7.11.1]
* GSK3B (126949239): glycogen synthase kinase-3 beta isoform X1 [K03083; EC 2.7.11.26]
* CTNNB1 (126948505): catenin beta 1 [K02105]
* TCF7 (126955989): transcription factor 7 [K02620]
* TCF7L1 (126933391): transcription factor 7-like 1 [K04490]
* TCF7L2 (126962827): transcription factor 7-like 2 [K04491]
* LEF1 (126954934): lymphoid enhancer-binding factor 1 [K04492]
* CCND1 (126935963): G1/S-specific cyclin-D1 [K04503]
* MAP3K5 (126952847): mitogen-activated protein kinase kinase kinase 5 [K04426; EC 2.7.11.25]
* MAP2K4 (126939572): mitogen-activated protein kinase kinase 4 [K04430; EC 2.7.12.2]
* MAP2K7 (126942652): mitogen-activated protein kinase kinase 7 [K04431; EC 2.7.12.2]
* MAPK10 (126954697): mitogen-activated protein kinase 8/9/10 (c-Jun N-terminal kinase) [K04440; EC 2.7.11.24]
* MAPK8 (126963142): mitogen-activated protein kinase 8/9/10 (c-Jun N-terminal kinase) [K04440; EC 2.7.11.24]
* MAPK9 (126956917): mitogen-activated protein kinase 8/9/10 (c-Jun N-terminal kinase) [K04440; EC 2.7.11.24]
* MAP2K3 (126939044): mitogen-activated protein kinase kinase 3 [K04432; EC 2.7.12.2]
* MAP2K6 (126939854): mitogen-activated protein kinase kinase 6 [K04433; EC 2.7.12.2]
* MAPK13 (126952773): p38 MAP kinase [K04441; EC 2.7.11.24]
* MAPK14 (126952775): p38 MAP kinase [K04441; EC 2.7.11.24]
* MAPK11 (126929437): p38 MAP kinase [K04441; EC 2.7.11.24]
* MAPK12 (126929447): p38 MAP kinase [K04441; EC 2.7.11.24]
* MAP3K14 (126938709): mitogen-activated protein kinase kinase kinase 14 [K04466; EC 2.7.11.25]

Compounds on the reference map, across all species
NAD+; NADPH; NADP+; Acetyl-CoA; Acetate; Acyl-CoA; Calcium cation; Malonyl-CoA; Acetaldehyde; Ethanol; Reactive oxygen species

Related pathways
* Fatty acid biosynthesis; Fatty acid degradation; Biosynthesis of unsaturated fatty acids; Spliceosome; MAPK signaling pathway; NF-kappa B signaling pathway; AMPK signaling pathway; Apoptosis; Wnt signaling pathway; Complement and coagulation cascades; Toll-like receptor signaling pathway; IL-17 signaling pathway; TNF signaling pathway; Adipocytokine signaling pathway; Alcoholism; Hepatocellular carcinoma
